Subunit: ID4
Organism: Homo sapiens

Predicted complexes listed under this subunit:
ID4, ASCL3 [hu.MAP3]
ID4, METTL2A, ASCL3 [hu.MAP3]